One subsystem of EMBL GEMs Bacillus badius SGD V 25, a genome-scale metabolic model of Bacillus badius SGD V 25: 12 reactions and 1 gene.
The model file names no subsystems; reactions are grouped by the subsystem or pathway that their identifiers have in BiGG, VMH, KEGG or MetaCyc, so a group may be only a fragment of its pathway.

- 3-Methylbutanoic acid [extracellular space] <=> 3-Methylbutanoic acid [periplasm]. 3-methylbutanoic acid transport via diffusion (extracellular to periplasm), encoded by motB [WP_063386182_1].
- 4-Hydroxybenzaldehyde [extracellular space] <=> 4-Hydroxybenzaldehyde [periplasm]. 4-hydroxybenzaldehyde transport via diffusion (extracellular to periplasm), encoded by motB [WP_063386182_1].
- 4-Hydroxybenzoate [extracellular space] <=> 4-Hydroxybenzoate [periplasm]. 4-Hydroxybenzoate transport (extracellular), encoded by motB [WP_063386182_1].
- Adenosine [extracellular space] <=> Adenosine [periplasm]. Adenosine transport via diffusion (extracellular to periplasm), no gene assigned.
- Benzoate [extracellular space] <=> Benzoate [periplasm]. Benzoate transport via diffusion (extracellular to periplasm), encoded by motB [WP_063386182_1].
- Chromate [extracellular space] <=> Chromate [periplasm]. Cromate transport via diffusion (extracellular to periplasm), encoded by motB [WP_063386182_1].
- Guanine [extracellular space] <=> Guanine [periplasm]. Guanine transport via diffusion (extracellular to periplasm), encoded by motB [WP_063386182_1].
- 4-Hydroxyphenylacetate [extracellular space] <=> 4-Hydroxyphenylacetate [periplasm]. 4-hydroxyphenylacetate transport via diffusion (extracellular to periplasm), no gene assigned.
- Oxalate [extracellular space] <=> Oxalate [periplasm]. Oxalate:Formate antiporter (extracellular to periplasm), encoded by motB [WP_063386182_1].
- Protoheme [periplasm] => Protoheme [extracellular space]. Protoheme transport irreversible out via diffusion (periplasm to extracellular), no gene assigned.
- 1-Propanol [extracellular space] <=> 1-Propanol [periplasm]. Propanol transport via diffusion (extracellular to periplasm), encoded by motB [WP_063386182_1].
- Toluene [extracellular space] <=> Toluene [periplasm]. Toluene  outer membrane porin transport, encoded by motB [WP_063386182_1].

Subsystem: Transport, Outer Membrane